Organism: Linum usitatissimum
Source: PlantRegMap (part 2 of 5)
Method: promoter scan with the factor's binding motif, no further support

Genes with the motif in their promoter, continued:
Lus10009280.g, Lus10009285.g, Lus10009289.g, Lus10009290.g, Lus10009292.g, Lus10009300.g, Lus10009301.g, Lus10009302.g, Lus10009303.g, Lus10009306.g, Lus10009307.g, Lus10009314.g, Lus10009315.g, Lus10009318.g, Lus10009332.g, Lus10009334.g, Lus10009336.g, Lus10009337.g, Lus10009342.g, Lus10009346.g, Lus10009351.g, Lus10009360.g, Lus10009365.g, Lus10009367.g, Lus10009368.g,
Lus10009369.g, Lus10009383.g, Lus10009387.g, Lus10009391.g, Lus10009392.g, Lus10009405.g, Lus10009418.g, Lus10009431.g, Lus10009434.g, Lus10009438.g, Lus10009445.g, Lus10009446.g, Lus10009464.g, Lus10009466.g, Lus10009467.g, Lus10009470.g, Lus10009474.g, Lus10009478.g, Lus10009487.g, Lus10009488.g, Lus10009491.g, Lus10009494.g, Lus10009501.g, Lus10009515.g, Lus10009521.g,
Lus10009522.g, Lus10009524.g, Lus10009526.g, Lus10009540.g, Lus10009543.g, Lus10009546.g, Lus10009547.g, Lus10009556.g, Lus10009570.g, Lus10009572.g, Lus10009579.g, Lus10009588.g, Lus10009589.g, Lus10009592.g, Lus10009593.g, Lus10009594.g, Lus10009614.g, Lus10009617.g, Lus10009644.g, Lus10009653.g, Lus10009661.g, Lus10009667.g, Lus10009672.g, Lus10009675.g, Lus10009676.g,
Lus10009679.g, Lus10009683.g, Lus10009684.g, Lus10009695.g, Lus10009697.g, Lus10009701.g, Lus10009706.g, Lus10009713.g, Lus10009715.g, Lus10009723.g, Lus10009725.g, Lus10009726.g, Lus10009734.g, Lus10009755.g, Lus10009756.g, Lus10009758.g, Lus10009763.g, Lus10009765.g, Lus10009770.g, Lus10009773.g, Lus10009777.g, Lus10009780.g, Lus10009782.g, Lus10009783.g, Lus10009784.g,
Lus10009785.g, Lus10009788.g, Lus10009790.g, Lus10009791.g, Lus10009793.g, Lus10009798.g, Lus10009800.g, Lus10009803.g, Lus10009805.g, Lus10009809.g, Lus10009814.g, Lus10009815.g, Lus10009817.g, Lus10009819.g, Lus10009820.g, Lus10009821.g, Lus10009830.g, Lus10009834.g, Lus10009842.g, Lus10009843.g, Lus10009848.g, Lus10009853.g, Lus10009859.g, Lus10009872.g, Lus10009874.g,
Lus10009876.g, Lus10009877.g, Lus10009883.g, Lus10009891.g, Lus10009892.g, Lus10009907.g, Lus10009918.g, Lus10009922.g, Lus10009923.g, Lus10009925.g, Lus10009930.g, Lus10009931.g, Lus10009941.g, Lus10009945.g, Lus10009947.g, Lus10009951.g, Lus10009952.g, Lus10009953.g, Lus10009958.g, Lus10009960.g, Lus10009961.g, Lus10009967.g, Lus10009971.g, Lus10009975.g, Lus10009977.g,
Lus10009979.g, Lus10009980.g, Lus10009981.g, Lus10009984.g, Lus10010010.g, Lus10010013.g, Lus10010019.g, Lus10010024.g, Lus10010025.g, Lus10010027.g, Lus10010028.g, Lus10010030.g, Lus10010031.g, Lus10010034.g, Lus10010035.g, Lus10010068.g, Lus10010069.g, Lus10010076.g, Lus10010077.g, Lus10010079.g, Lus10010087.g, Lus10010090.g, Lus10010094.g, Lus10010095.g, Lus10010103.g,
Lus10010104.g, Lus10010108.g, Lus10010113.g, Lus10010114.g, Lus10010120.g, Lus10010129.g, Lus10010135.g, Lus10010141.g, Lus10010153.g, Lus10010159.g, Lus10010163.g, Lus10010172.g, Lus10010179.g, Lus10010182.g, Lus10010184.g, Lus10010189.g, Lus10010190.g, Lus10010193.g, Lus10010195.g, Lus10010197.g, Lus10010199.g, Lus10010202.g, Lus10010204.g, Lus10010208.g, Lus10010221.g,
Lus10010227.g, Lus10010260.g, Lus10010262.g, Lus10010266.g, Lus10010269.g, Lus10010272.g, Lus10010273.g, Lus10010276.g, Lus10010277.g, Lus10010278.g, Lus10010282.g, Lus10010285.g, Lus10010287.g, Lus10010298.g, Lus10010309.g, Lus10010315.g, Lus10010318.g, Lus10010319.g, Lus10010329.g, Lus10010332.g, Lus10010333.g, Lus10010335.g, Lus10010337.g, Lus10010341.g, Lus10010345.g,
Lus10010346.g, Lus10010348.g, Lus10010353.g, Lus10010354.g, Lus10010357.g, Lus10010361.g, Lus10010365.g, Lus10010369.g, Lus10010376.g, Lus10010377.g, Lus10010382.g, Lus10010387.g, Lus10010395.g, Lus10010404.g, Lus10010416.g, Lus10010418.g, Lus10010421.g, Lus10010425.g, Lus10010427.g, Lus10010435.g, Lus10010440.g, Lus10010442.g, Lus10010444.g, Lus10010445.g, Lus10010456.g,
Lus10010457.g, Lus10010462.g, Lus10010472.g, Lus10010474.g, Lus10010492.g, Lus10010498.g, Lus10010499.g, Lus10010501.g, Lus10010508.g, Lus10010509.g, Lus10010510.g, Lus10010512.g, Lus10010513.g, Lus10010515.g, Lus10010516.g, Lus10010520.g, Lus10010521.g, Lus10010527.g, Lus10010533.g, Lus10010534.g, Lus10010535.g, Lus10010537.g, Lus10010538.g, Lus10010549.g, Lus10010551.g,
Lus10010554.g, Lus10010560.g, Lus10010564.g, Lus10010568.g, Lus10010584.g, Lus10010585.g, Lus10010590.g, Lus10010593.g, Lus10010596.g, Lus10010605.g, Lus10010610.g, Lus10010614.g, Lus10010617.g, Lus10010618.g, Lus10010619.g, Lus10010622.g, Lus10010623.g, Lus10010624.g, Lus10010627.g, Lus10010629.g, Lus10010630.g, Lus10010632.g, Lus10010633.g, Lus10010638.g, Lus10010642.g,
Lus10010644.g, Lus10010645.g, Lus10010647.g, Lus10010649.g, Lus10010652.g, Lus10010654.g, Lus10010658.g, Lus10010661.g, Lus10010666.g, Lus10010668.g, Lus10010678.g, Lus10010685.g, Lus10010689.g, Lus10010694.g, Lus10010707.g, Lus10010708.g, Lus10010715.g, Lus10010717.g, Lus10010721.g, Lus10010722.g, Lus10010723.g, Lus10010724.g, Lus10010727.g, Lus10010731.g, Lus10010734.g,
Lus10010742.g, Lus10010746.g, Lus10010748.g, Lus10010753.g, Lus10010754.g, Lus10010760.g, Lus10010761.g, Lus10010768.g, Lus10010781.g, Lus10010792.g, Lus10010795.g, Lus10010798.g, Lus10010799.g, Lus10010800.g, Lus10010806.g, Lus10010810.g, Lus10010818.g, Lus10010819.g, Lus10010823.g, Lus10010824.g, Lus10010828.g, Lus10010831.g, Lus10010833.g, Lus10010835.g, Lus10010837.g,
Lus10010838.g, Lus10010845.g, Lus10010853.g, Lus10010859.g, Lus10010868.g, Lus10010871.g, Lus10010872.g, Lus10010884.g, Lus10010885.g, Lus10010886.g, Lus10010888.g, Lus10010891.g, Lus10010892.g, Lus10010899.g, Lus10010904.g, Lus10010907.g, Lus10010917.g, Lus10010922.g, Lus10010929.g, Lus10010932.g, Lus10010941.g, Lus10010946.g, Lus10010952.g, Lus10010961.g, Lus10010969.g,
Lus10010997.g, Lus10011004.g, Lus10011008.g, Lus10011014.g, Lus10011015.g, Lus10011018.g, Lus10011022.g, Lus10011027.g, Lus10011033.g, Lus10011043.g, Lus10011044.g, Lus10011058.g, Lus10011063.g, Lus10011064.g, Lus10011076.g, Lus10011080.g, Lus10011089.g, Lus10011092.g, Lus10011094.g, Lus10011098.g, Lus10011100.g, Lus10011101.g, Lus10011103.g, Lus10011104.g, Lus10011105.g,
Lus10011106.g, Lus10011110.g, Lus10011113.g, Lus10011115.g, Lus10011123.g, Lus10011134.g, Lus10011137.g, Lus10011147.g, Lus10011149.g, Lus10011151.g, Lus10011153.g, Lus10011154.g, Lus10011155.g, Lus10011157.g, Lus10011159.g, Lus10011166.g, Lus10011167.g, Lus10011175.g, Lus10011176.g, Lus10011191.g, Lus10011193.g, Lus10011194.g, Lus10011208.g, Lus10011209.g, Lus10011218.g,
Lus10011220.g, Lus10011221.g, Lus10011224.g, Lus10011227.g, Lus10011229.g, Lus10011231.g, Lus10011245.g, Lus10011248.g, Lus10011259.g, Lus10011260.g, Lus10011270.g, Lus10011271.g, Lus10011281.g, Lus10011284.g, Lus10011285.g, Lus10011294.g, Lus10011295.g, Lus10011299.g, Lus10011301.g, Lus10011306.g, Lus10011310.g, Lus10011318.g, Lus10011319.g, Lus10011321.g, Lus10011322.g,
Lus10011327.g, Lus10011329.g, Lus10011331.g, Lus10011332.g, Lus10011336.g, Lus10011339.g, Lus10011346.g, Lus10011362.g, Lus10011376.g, Lus10011390.g, Lus10011398.g, Lus10011400.g, Lus10011403.g, Lus10011408.g, Lus10011411.g, Lus10011412.g, Lus10011413.g, Lus10011415.g, Lus10011418.g, Lus10011420.g, Lus10011430.g, Lus10011436.g, Lus10011448.g, Lus10011465.g, Lus10011466.g,
Lus10011467.g, Lus10011477.g, Lus10011485.g, Lus10011490.g, Lus10011495.g, Lus10011500.g, Lus10011505.g, Lus10011506.g, Lus10011507.g, Lus10011509.g, Lus10011516.g, Lus10011519.g, Lus10011520.g, Lus10011521.g, Lus10011522.g, Lus10011524.g, Lus10011526.g, Lus10011531.g, Lus10011539.g, Lus10011551.g, Lus10011557.g, Lus10011558.g, Lus10011559.g, Lus10011570.g, Lus10011577.g,
Lus10011579.g, Lus10011582.g, Lus10011585.g, Lus10011589.g, Lus10011591.g, Lus10011595.g, Lus10011597.g, Lus10011599.g, Lus10011615.g, Lus10011616.g, Lus10011619.g, Lus10011622.g, Lus10011625.g, Lus10011631.g, Lus10011634.g, Lus10011635.g, Lus10011637.g, Lus10011641.g, Lus10011643.g, Lus10011648.g, Lus10011658.g, Lus10011660.g, Lus10011665.g, Lus10011669.g, Lus10011672.g,
Lus10011679.g, Lus10011680.g, Lus10011683.g, Lus10011689.g, Lus10011690.g, Lus10011691.g, Lus10011696.g, Lus10011706.g, Lus10011718.g, Lus10011722.g, Lus10011730.g, Lus10011733.g, Lus10011741.g, Lus10011745.g, Lus10011746.g, Lus10011749.g, Lus10011750.g, Lus10011755.g, Lus10011758.g, Lus10011760.g, Lus10011762.g, Lus10011764.g, Lus10011768.g, Lus10011775.g, Lus10011777.g,
Lus10011785.g, Lus10011786.g, Lus10011794.g, Lus10011799.g, Lus10011803.g, Lus10011805.g, Lus10011806.g, Lus10011807.g, Lus10011809.g, Lus10011811.g, Lus10011812.g, Lus10011813.g, Lus10011818.g, Lus10011820.g, Lus10011826.g, Lus10011828.g, Lus10011831.g, Lus10011835.g, Lus10011836.g, Lus10011840.g, Lus10011841.g, Lus10011847.g, Lus10011862.g, Lus10011866.g, Lus10011871.g,
Lus10011872.g, Lus10011885.g, Lus10011889.g, Lus10011899.g, Lus10011905.g, Lus10011907.g, Lus10011908.g, Lus10011910.g, Lus10011915.g, Lus10011916.g, Lus10011917.g, Lus10011924.g, Lus10011925.g, Lus10011929.g, Lus10011930.g, Lus10011932.g, Lus10011933.g, Lus10011938.g, Lus10011939.g, Lus10011941.g, Lus10011942.g, Lus10011949.g, Lus10011950.g, Lus10011954.g, Lus10011956.g,
Lus10011957.g, Lus10011963.g, Lus10011974.g, Lus10012004.g, Lus10012006.g, Lus10012009.g, Lus10012019.g, Lus10012020.g, Lus10012024.g, Lus10012025.g, Lus10012032.g, Lus10012033.g, Lus10012038.g, Lus10012039.g, Lus10012047.g, Lus10012050.g, Lus10012052.g, Lus10012053.g, Lus10012054.g, Lus10012061.g, Lus10012072.g, Lus10012073.g, Lus10012077.g, Lus10012080.g, Lus10012089.g,
Lus10012090.g, Lus10012095.g, Lus10012096.g, Lus10012101.g, Lus10012102.g, Lus10012117.g, Lus10012123.g, Lus10012124.g, Lus10012125.g, Lus10012142.g, Lus10012149.g, Lus10012151.g, Lus10012155.g, Lus10012156.g, Lus10012164.g, Lus10012169.g, Lus10012173.g, Lus10012185.g, Lus10012188.g, Lus10012197.g, Lus10012199.g, Lus10012208.g, Lus10012217.g, Lus10012218.g, Lus10012220.g,
Lus10012221.g, Lus10012232.g, Lus10012235.g, Lus10012242.g, Lus10012244.g, Lus10012248.g, Lus10012250.g, Lus10012255.g, Lus10012258.g, Lus10012262.g, Lus10012263.g, Lus10012267.g, Lus10012271.g, Lus10012272.g, Lus10012274.g, Lus10012276.g, Lus10012279.g, Lus10012282.g, Lus10012283.g, Lus10012286.g, Lus10012288.g, Lus10012290.g, Lus10012292.g, Lus10012294.g, Lus10012302.g,
Lus10012306.g, Lus10012313.g, Lus10012316.g, Lus10012319.g, Lus10012324.g, Lus10012330.g, Lus10012335.g, Lus10012340.g, Lus10012350.g, Lus10012352.g, Lus10012357.g, Lus10012358.g, Lus10012361.g, Lus10012367.g, Lus10012391.g, Lus10012394.g, Lus10012408.g, Lus10012430.g, Lus10012442.g, Lus10012444.g, Lus10012451.g, Lus10012452.g, Lus10012454.g, Lus10012457.g, Lus10012458.g,
Lus10012461.g, Lus10012468.g, Lus10012470.g, Lus10012474.g, Lus10012475.g, Lus10012478.g, Lus10012482.g, Lus10012484.g, Lus10012491.g, Lus10012496.g, Lus10012503.g, Lus10012508.g, Lus10012516.g, Lus10012517.g, Lus10012523.g, Lus10012525.g, Lus10012526.g, Lus10012531.g, Lus10012535.g, Lus10012538.g, Lus10012550.g, Lus10012556.g, Lus10012557.g, Lus10012558.g, Lus10012564.g,
Lus10012572.g, Lus10012574.g, Lus10012575.g, Lus10012577.g, Lus10012578.g, Lus10012587.g, Lus10012589.g, Lus10012592.g, Lus10012593.g, Lus10012600.g, Lus10012604.g, Lus10012605.g, Lus10012608.g, Lus10012611.g, Lus10012615.g, Lus10012616.g, Lus10012619.g, Lus10012626.g, Lus10012639.g, Lus10012641.g, Lus10012663.g, Lus10012670.g, Lus10012678.g, Lus10012682.g, Lus10012689.g,
Lus10012701.g, Lus10012704.g, Lus10012717.g, Lus10012720.g, Lus10012724.g, Lus10012728.g, Lus10012731.g, Lus10012732.g, Lus10012738.g, Lus10012739.g, Lus10012745.g, Lus10012753.g, Lus10012754.g, Lus10012755.g, Lus10012756.g, Lus10012757.g, Lus10012761.g, Lus10012765.g, Lus10012768.g, Lus10012770.g, Lus10012773.g, Lus10012775.g, Lus10012776.g, Lus10012777.g, Lus10012779.g,
Lus10012791.g, Lus10012797.g, Lus10012802.g, Lus10012803.g, Lus10012804.g, Lus10012805.g, Lus10012806.g, Lus10012810.g, Lus10012814.g, Lus10012826.g, Lus10012827.g, Lus10012836.g, Lus10012840.g, Lus10012847.g, Lus10012850.g, Lus10012856.g, Lus10012858.g, Lus10012861.g, Lus10012863.g, Lus10012866.g, Lus10012867.g, Lus10012869.g, Lus10012872.g, Lus10012874.g, Lus10012877.g,
Lus10012886.g, Lus10012887.g, Lus10012891.g, Lus10012898.g, Lus10012901.g, Lus10012909.g, Lus10012911.g, Lus10012916.g, Lus10012919.g, Lus10012923.g, Lus10012926.g, Lus10012928.g, Lus10012933.g, Lus10012938.g, Lus10012941.g, Lus10012942.g, Lus10012951.g, Lus10012962.g, Lus10012966.g, Lus10012968.g, Lus10012970.g, Lus10012972.g, Lus10012987.g, Lus10012993.g, Lus10012999.g,
Lus10013004.g, Lus10013006.g, Lus10013007.g, Lus10013009.g, Lus10013019.g, Lus10013022.g, Lus10013023.g, Lus10013024.g, Lus10013025.g, Lus10013028.g, Lus10013029.g, Lus10013037.g, Lus10013048.g, Lus10013068.g, Lus10013072.g, Lus10013084.g, Lus10013085.g, Lus10013087.g, Lus10013093.g, Lus10013094.g, Lus10013103.g, Lus10013106.g, Lus10013107.g, Lus10013116.g, Lus10013117.g,
Lus10013125.g, Lus10013132.g, Lus10013141.g, Lus10013155.g, Lus10013165.g, Lus10013167.g, Lus10013179.g, Lus10013182.g, Lus10013185.g, Lus10013189.g, Lus10013190.g, Lus10013191.g, Lus10013195.g, Lus10013198.g, Lus10013201.g, Lus10013204.g, Lus10013211.g, Lus10013213.g, Lus10013215.g, Lus10013216.g, Lus10013218.g, Lus10013219.g, Lus10013220.g, Lus10013224.g, Lus10013226.g,
Lus10013228.g, Lus10013231.g, Lus10013238.g, Lus10013240.g, Lus10013245.g, Lus10013250.g, Lus10013251.g, Lus10013253.g, Lus10013266.g, Lus10013267.g, Lus10013270.g, Lus10013278.g, Lus10013280.g, Lus10013284.g, Lus10013285.g, Lus10013286.g, Lus10013287.g, Lus10013289.g, Lus10013291.g, Lus10013296.g, Lus10013301.g, Lus10013308.g, Lus10013311.g, Lus10013321.g, Lus10013331.g,
Lus10013332.g, Lus10013333.g, Lus10013334.g, Lus10013348.g, Lus10013353.g, Lus10013358.g, Lus10013361.g, Lus10013372.g, Lus10013374.g, Lus10013375.g, Lus10013377.g, Lus10013392.g, Lus10013393.g, Lus10013406.g, Lus10013407.g, Lus10013410.g, Lus10013416.g, Lus10013417.g, Lus10013418.g, Lus10013420.g, Lus10013432.g, Lus10013434.g, Lus10013435.g, Lus10013440.g, Lus10013441.g,
Lus10013450.g, Lus10013451.g, Lus10013453.g, Lus10013454.g, Lus10013458.g, Lus10013460.g, Lus10013465.g, Lus10013469.g, Lus10013471.g, Lus10013474.g, Lus10013476.g, Lus10013478.g, Lus10013483.g, Lus10013491.g, Lus10013494.g, Lus10013501.g, Lus10013503.g, Lus10013510.g, Lus10013513.g, Lus10013518.g, Lus10013521.g, Lus10013522.g, Lus10013526.g, Lus10013529.g, Lus10013531.g,
Lus10013532.g, Lus10013534.g, Lus10013538.g, Lus10013542.g, Lus10013545.g, Lus10013551.g, Lus10013558.g, Lus10013560.g, Lus10013561.g, Lus10013569.g, Lus10013579.g, Lus10013586.g, Lus10013589.g, Lus10013598.g, Lus10013603.g, Lus10013604.g, Lus10013606.g, Lus10013608.g, Lus10013610.g, Lus10013616.g, Lus10013618.g, Lus10013620.g, Lus10013633.g, Lus10013653.g, Lus10013654.g,
Lus10013662.g, Lus10013666.g, Lus10013674.g, Lus10013675.g, Lus10013677.g, Lus10013686.g, Lus10013689.g, Lus10013693.g, Lus10013694.g, Lus10013697.g, Lus10013701.g, Lus10013702.g, Lus10013706.g, Lus10013707.g, Lus10013717.g, Lus10013729.g, Lus10013740.g, Lus10013749.g, Lus10013754.g, Lus10013755.g, Lus10013759.g, Lus10013760.g, Lus10013763.g, Lus10013764.g, Lus10013765.g,
Lus10013773.g, Lus10013776.g, Lus10013777.g, Lus10013778.g, Lus10013788.g, Lus10013790.g, Lus10013791.g, Lus10013797.g, Lus10013800.g, Lus10013802.g, Lus10013805.g, Lus10013808.g, Lus10013810.g, Lus10013813.g, Lus10013821.g, Lus10013822.g, Lus10013825.g, Lus10013826.g, Lus10013829.g, Lus10013830.g, Lus10013832.g, Lus10013834.g, Lus10013847.g, Lus10013848.g, Lus10013850.g,
Lus10013852.g, Lus10013866.g, Lus10013879.g, Lus10013884.g, Lus10013891.g, Lus10013893.g, Lus10013894.g, Lus10013902.g, Lus10013905.g, Lus10013909.g, Lus10013915.g, Lus10013917.g, Lus10013926.g, Lus10013927.g, Lus10013931.g, Lus10013934.g, Lus10013935.g, Lus10013938.g, Lus10013947.g, Lus10013965.g, Lus10013967.g, Lus10013968.g, Lus10013990.g, Lus10013992.g, Lus10013999.g,
Lus10014001.g, Lus10014005.g, Lus10014007.g, Lus10014019.g, Lus10014024.g, Lus10014030.g, Lus10014032.g, Lus10014034.g, Lus10014040.g, Lus10014044.g, Lus10014055.g, Lus10014059.g, Lus10014067.g, Lus10014068.g, Lus10014071.g, Lus10014076.g, Lus10014077.g, Lus10014087.g, Lus10014089.g, Lus10014095.g, Lus10014098.g, Lus10014102.g, Lus10014104.g, Lus10014118.g, Lus10014121.g,
Lus10014123.g, Lus10014130.g, Lus10014135.g, Lus10014143.g, Lus10014144.g, Lus10014145.g, Lus10014149.g, Lus10014150.g, Lus10014152.g, Lus10014153.g, Lus10014169.g, Lus10014172.g, Lus10014173.g, Lus10014174.g, Lus10014176.g, Lus10014182.g, Lus10014187.g, Lus10014195.g, Lus10014196.g, Lus10014204.g, Lus10014209.g, Lus10014210.g, Lus10014213.g, Lus10014219.g, Lus10014223.g,
Lus10014224.g, Lus10014231.g, Lus10014246.g, Lus10014247.g, Lus10014250.g, Lus10014254.g, Lus10014258.g, Lus10014261.g, Lus10014266.g, Lus10014268.g, Lus10014269.g, Lus10014271.g, Lus10014280.g, Lus10014283.g, Lus10014284.g, Lus10014291.g, Lus10014296.g, Lus10014297.g, Lus10014308.g, Lus10014328.g, Lus10014329.g, Lus10014334.g, Lus10014338.g, Lus10014341.g, Lus10014344.g,
Lus10014345.g, Lus10014358.g, Lus10014365.g, Lus10014367.g, Lus10014368.g, Lus10014370.g, Lus10014372.g, Lus10014373.g, Lus10014375.g, Lus10014378.g, Lus10014379.g, Lus10014380.g, Lus10014382.g, Lus10014384.g, Lus10014386.g, Lus10014390.g, Lus10014392.g, Lus10014396.g, Lus10014405.g, Lus10014409.g, Lus10014412.g, Lus10014416.g, Lus10014421.g, Lus10014422.g, Lus10014427.g,
Lus10014443.g, Lus10014444.g, Lus10014446.g, Lus10014450.g, Lus10014453.g, Lus10014455.g, Lus10014457.g, Lus10014458.g, Lus10014462.g, Lus10014464.g, Lus10014475.g, Lus10014477.g, Lus10014479.g, Lus10014480.g, Lus10014488.g, Lus10014490.g, Lus10014495.g, Lus10014501.g, Lus10014504.g, Lus10014506.g, Lus10014510.g, Lus10014514.g, Lus10014521.g, Lus10014523.g, Lus10014525.g,
Lus10014527.g, Lus10014529.g, Lus10014532.g, Lus10014536.g, Lus10014537.g, Lus10014555.g, Lus10014556.g, Lus10014567.g, Lus10014568.g, Lus10014572.g, Lus10014574.g, Lus10014575.g, Lus10014576.g, Lus10014580.g, Lus10014582.g, Lus10014584.g, Lus10014590.g, Lus10014598.g, Lus10014602.g, Lus10014603.g, Lus10014606.g, Lus10014607.g, Lus10014609.g, Lus10014610.g, Lus10014612.g,
Lus10014618.g, Lus10014619.g, Lus10014622.g, Lus10014623.g, Lus10014628.g, Lus10014631.g, Lus10014634.g, Lus10014636.g, Lus10014638.g, Lus10014641.g, Lus10014642.g, Lus10014643.g, Lus10014648.g, Lus10014665.g, Lus10014666.g, Lus10014667.g, Lus10014677.g, Lus10014678.g, Lus10014679.g, Lus10014682.g, Lus10014687.g, Lus10014698.g, Lus10014700.g, Lus10014713.g, Lus10014714.g,
Lus10014720.g, Lus10014725.g, Lus10014729.g, Lus10014731.g, Lus10014733.g, Lus10014744.g, Lus10014745.g, Lus10014746.g, Lus10014747.g, Lus10014749.g, Lus10014750.g, Lus10014751.g, Lus10014752.g, Lus10014755.g, Lus10014758.g, Lus10014760.g, Lus10014763.g, Lus10014768.g, Lus10014772.g, Lus10014774.g, Lus10014781.g, Lus10014783.g, Lus10014787.g, Lus10014798.g, Lus10014807.g,
Lus10014808.g, Lus10014811.g, Lus10014814.g, Lus10014819.g, Lus10014827.g, Lus10014830.g, Lus10014836.g, Lus10014839.g, Lus10014843.g, Lus10014847.g, Lus10014849.g, Lus10014850.g, Lus10014851.g, Lus10014852.g, Lus10014857.g, Lus10014868.g, Lus10014870.g, Lus10014874.g, Lus10014875.g, Lus10014879.g, Lus10014884.g, Lus10014886.g, Lus10014889.g, Lus10014893.g, Lus10014903.g,
Lus10014906.g, Lus10014907.g, Lus10014909.g, Lus10014913.g, Lus10014914.g, Lus10014915.g, Lus10014916.g, Lus10014917.g, Lus10014919.g, Lus10014930.g, Lus10014938.g, Lus10014942.g, Lus10014946.g, Lus10014947.g, Lus10014953.g, Lus10014967.g, Lus10014972.g, Lus10014977.g, Lus10014980.g, Lus10014989.g, Lus10014994.g, Lus10014995.g, Lus10014996.g, Lus10015006.g, Lus10015016.g,
Lus10015017.g, Lus10015027.g, Lus10015041.g, Lus10015043.g, Lus10015044.g, Lus10015048.g, Lus10015051.g, Lus10015055.g, Lus10015058.g, Lus10015068.g, Lus10015083.g, Lus10015089.g, Lus10015099.g, Lus10015107.g, Lus10015115.g, Lus10015119.g, Lus10015120.g, Lus10015144.g, Lus10015150.g, Lus10015162.g, Lus10015163.g, Lus10015164.g, Lus10015173.g, Lus10015174.g, Lus10015178.g,
Lus10015188.g, Lus10015192.g, Lus10015196.g, Lus10015197.g, Lus10015204.g, Lus10015206.g, Lus10015208.g, Lus10015209.g, Lus10015212.g, Lus10015214.g, Lus10015215.g, Lus10015224.g, Lus10015226.g, Lus10015231.g, Lus10015235.g, Lus10015243.g, Lus10015245.g, Lus10015254.g, Lus10015276.g, Lus10015280.g, Lus10015282.g, Lus10015284.g, Lus10015288.g, Lus10015289.g, Lus10015292.g,
Lus10015297.g, Lus10015298.g, Lus10015303.g, Lus10015316.g, Lus10015318.g, Lus10015326.g, Lus10015327.g, Lus10015330.g, Lus10015344.g, Lus10015351.g, Lus10015357.g, Lus10015362.g, Lus10015368.g, Lus10015369.g, Lus10015370.g, Lus10015376.g, Lus10015382.g, Lus10015386.g, Lus10015390.g, Lus10015393.g, Lus10015397.g, Lus10015398.g, Lus10015412.g, Lus10015416.g, Lus10015417.g,
Lus10015428.g, Lus10015430.g, Lus10015433.g, Lus10015437.g, Lus10015438.g, Lus10015439.g, Lus10015448.g, Lus10015449.g, Lus10015463.g, Lus10015464.g, Lus10015471.g, Lus10015480.g, Lus10015485.g, Lus10015489.g, Lus10015493.g, Lus10015494.g, Lus10015495.g, Lus10015499.g, Lus10015502.g, Lus10015503.g, Lus10015505.g, Lus10015509.g, Lus10015511.g, Lus10015514.g, Lus10015533.g,
Lus10015538.g, Lus10015540.g, Lus10015541.g, Lus10015545.g, Lus10015551.g, Lus10015564.g, Lus10015565.g, Lus10015572.g, Lus10015573.g, Lus10015576.g, Lus10015578.g, Lus10015581.g, Lus10015586.g, Lus10015587.g, Lus10015590.g, Lus10015601.g, Lus10015607.g, Lus10015613.g, Lus10015617.g, Lus10015624.g, Lus10015635.g, Lus10015637.g, Lus10015641.g, Lus10015644.g, Lus10015645.g,
Lus10015654.g, Lus10015655.g, Lus10015656.g, Lus10015657.g, Lus10015658.g, Lus10015661.g, Lus10015664.g, Lus10015666.g, Lus10015676.g, Lus10015678.g, Lus10015679.g, Lus10015687.g, Lus10015694.g, Lus10015697.g, Lus10015708.g, Lus10015713.g, Lus10015715.g, Lus10015720.g, Lus10015722.g, Lus10015724.g, Lus10015727.g, Lus10015738.g, Lus10015740.g, Lus10015756.g, Lus10015757.g,
Lus10015759.g, Lus10015760.g, Lus10015761.g, Lus10015764.g, Lus10015765.g, Lus10015768.g, Lus10015777.g, Lus10015784.g, Lus10015788.g, Lus10015789.g, Lus10015790.g, Lus10015791.g, Lus10015794.g, Lus10015799.g, Lus10015803.g, Lus10015817.g, Lus10015825.g, Lus10015827.g, Lus10015828.g, Lus10015835.g, Lus10015846.g, Lus10015852.g, Lus10015857.g, Lus10015861.g, Lus10015862.g,
Lus10015863.g, Lus10015868.g, Lus10015873.g, Lus10015876.g, Lus10015880.g, Lus10015881.g, Lus10015892.g, Lus10015897.g, Lus10015899.g, Lus10015900.g, Lus10015901.g, Lus10015907.g, Lus10015909.g, Lus10015919.g, Lus10015921.g, Lus10015922.g, Lus10015930.g, Lus10015935.g, Lus10015942.g, Lus10015944.g, Lus10015946.g, Lus10015947.g, Lus10015948.g, Lus10015953.g, Lus10015956.g,
Lus10015960.g, Lus10015961.g, Lus10015962.g, Lus10015965.g, Lus10015967.g, Lus10015972.g, Lus10015977.g, Lus10015980.g, Lus10015982.g, Lus10015990.g, Lus10015996.g, Lus10016004.g, Lus10016010.g, Lus10016013.g, Lus10016014.g, Lus10016015.g, Lus10016017.g, Lus10016019.g, Lus10016021.g, Lus10016022.g, Lus10016023.g, Lus10016028.g, Lus10016030.g, Lus10016035.g, Lus10016036.g,
Lus10016040.g, Lus10016045.g, Lus10016046.g, Lus10016048.g, Lus10016053.g, Lus10016056.g, Lus10016061.g, Lus10016062.g, Lus10016068.g, Lus10016071.g, Lus10016079.g, Lus10016082.g, Lus10016087.g, Lus10016088.g, Lus10016091.g, Lus10016115.g, Lus10016130.g, Lus10016133.g, Lus10016139.g, Lus10016141.g, Lus10016142.g, Lus10016144.g, Lus10016145.g, Lus10016148.g, Lus10016149.g,
Lus10016155.g, Lus10016159.g, Lus10016174.g, Lus10016182.g, Lus10016188.g, Lus10016194.g, Lus10016197.g, Lus10016201.g, Lus10016203.g, Lus10016205.g, Lus10016206.g, Lus10016208.g, Lus10016213.g, Lus10016216.g, Lus10016217.g, Lus10016221.g, Lus10016227.g, Lus10016231.g, Lus10016237.g, Lus10016238.g, Lus10016239.g, Lus10016246.g, Lus10016247.g, Lus10016254.g, Lus10016255.g,
Lus10016260.g, Lus10016266.g, Lus10016271.g, Lus10016275.g, Lus10016287.g, Lus10016295.g, Lus10016300.g, Lus10016313.g, Lus10016315.g, Lus10016318.g, Lus10016319.g, Lus10016331.g, Lus10016355.g, Lus10016361.g, Lus10016373.g, Lus10016374.g, Lus10016379.g, Lus10016382.g, Lus10016395.g, Lus10016397.g, Lus10016403.g, Lus10016404.g, Lus10016411.g, Lus10016414.g, Lus10016423.g,
Lus10016426.g, Lus10016434.g, Lus10016451.g, Lus10016452.g, Lus10016453.g, Lus10016454.g, Lus10016475.g, Lus10016477.g, Lus10016478.g, Lus10016481.g, Lus10016489.g, Lus10016491.g, Lus10016492.g, Lus10016493.g, Lus10016499.g, Lus10016506.g, Lus10016513.g, Lus10016515.g, Lus10016517.g, Lus10016518.g, Lus10016519.g, Lus10016521.g, Lus10016522.g, Lus10016523.g, Lus10016533.g,
Lus10016536.g, Lus10016538.g, Lus10016553.g, Lus10016557.g, Lus10016561.g, Lus10016565.g, Lus10016568.g, Lus10016569.g, Lus10016573.g, Lus10016575.g, Lus10016577.g, Lus10016579.g, Lus10016580.g, Lus10016584.g, Lus10016585.g, Lus10016595.g, Lus10016599.g, Lus10016601.g, Lus10016602.g, Lus10016603.g, Lus10016605.g, Lus10016609.g, Lus10016611.g, Lus10016614.g, Lus10016615.g,
Lus10016617.g, Lus10016628.g, Lus10016631.g, Lus10016634.g, Lus10016636.g, Lus10016639.g, Lus10016640.g, Lus10016646.g, Lus10016648.g, Lus10016654.g, Lus10016657.g, Lus10016661.g, Lus10016662.g, Lus10016666.g, Lus10016667.g, Lus10016674.g, Lus10016676.g, Lus10016678.g, Lus10016680.g, Lus10016682.g, Lus10016688.g, Lus10016689.g, Lus10016690.g, Lus10016691.g, Lus10016693.g,
Lus10016694.g, Lus10016697.g, Lus10016698.g, Lus10016708.g, Lus10016715.g, Lus10016724.g, Lus10016725.g, Lus10016732.g, Lus10016735.g, Lus10016736.g, Lus10016740.g, Lus10016742.g, Lus10016743.g, Lus10016744.g, Lus10016749.g, Lus10016750.g, Lus10016754.g, Lus10016757.g, Lus10016761.g, Lus10016769.g, Lus10016770.g, Lus10016776.g, Lus10016777.g, Lus10016783.g, Lus10016784.g,
Lus10016786.g, Lus10016790.g, Lus10016797.g, Lus10016800.g, Lus10016807.g, Lus10016808.g, Lus10016812.g, Lus10016827.g, Lus10016835.g, Lus10016837.g, Lus10016841.g, Lus10016842.g, Lus10016846.g, Lus10016847.g, Lus10016849.g, Lus10016850.g, Lus10016857.g, Lus10016858.g, Lus10016860.g, Lus10016870.g, Lus10016884.g, Lus10016898.g, Lus10016899.g, Lus10016902.g, Lus10016903.g,
Lus10016907.g, Lus10016908.g, Lus10016909.g, Lus10016911.g, Lus10016912.g, Lus10016913.g, Lus10016936.g, Lus10016943.g, Lus10016945.g, Lus10016948.g, Lus10016950.g, Lus10016954.g, Lus10016960.g, Lus10016964.g, Lus10016965.g, Lus10016966.g, Lus10016967.g, Lus10016968.g, Lus10016970.g, Lus10016972.g, Lus10016977.g, Lus10016979.g, Lus10016983.g, Lus10016984.g, Lus10016988.g,
Lus10016989.g, Lus10016993.g, Lus10016996.g, Lus10016997.g, Lus10017001.g, Lus10017004.g, Lus10017015.g, Lus10017016.g, Lus10017021.g, Lus10017025.g, Lus10017033.g, Lus10017042.g, Lus10017046.g, Lus10017061.g, Lus10017065.g, Lus10017066.g, Lus10017073.g, Lus10017078.g, Lus10017087.g, Lus10017096.g, Lus10017097.g, Lus10017098.g, Lus10017109.g, Lus10017116.g, Lus10017117.g,
Lus10017121.g, Lus10017138.g, Lus10017139.g, Lus10017150.g, Lus10017151.g, Lus10017152.g, Lus10017153.g, Lus10017154.g, Lus10017155.g, Lus10017165.g, Lus10017166.g, Lus10017167.g, Lus10017170.g, Lus10017173.g, Lus10017175.g, Lus10017178.g, Lus10017184.g, Lus10017187.g, Lus10017190.g, Lus10017191.g, Lus10017194.g, Lus10017196.g, Lus10017206.g, Lus10017207.g, Lus10017209.g,
Lus10017210.g, Lus10017217.g, Lus10017229.g, Lus10017232.g, Lus10017239.g, Lus10017242.g, Lus10017245.g, Lus10017247.g, Lus10017252.g, Lus10017253.g, Lus10017256.g, Lus10017257.g, Lus10017263.g, Lus10017269.g, Lus10017276.g, Lus10017283.g, Lus10017289.g, Lus10017292.g, Lus10017294.g, Lus10017295.g, Lus10017304.g, Lus10017308.g, Lus10017311.g, Lus10017313.g, Lus10017322.g,
Lus10017324.g, Lus10017325.g, Lus10017343.g, Lus10017352.g, Lus10017353.g, Lus10017358.g, Lus10017361.g, Lus10017367.g, Lus10017385.g, Lus10017390.g, Lus10017394.g, Lus10017398.g, Lus10017399.g, Lus10017405.g, Lus10017433.g, Lus10017436.g, Lus10017437.g, Lus10017439.g, Lus10017441.g, Lus10017442.g, Lus10017443.g, Lus10017448.g, Lus10017452.g, Lus10017461.g, Lus10017466.g,
Lus10017473.g, Lus10017487.g, Lus10017490.g, Lus10017495.g, Lus10017496.g, Lus10017499.g, Lus10017501.g, Lus10017503.g, Lus10017506.g, Lus10017507.g, Lus10017514.g, Lus10017523.g, Lus10017524.g, Lus10017526.g, Lus10017527.g, Lus10017530.g, Lus10017532.g, Lus10017534.g, Lus10017535.g, Lus10017539.g, Lus10017543.g, Lus10017550.g, Lus10017551.g, Lus10017564.g, Lus10017572.g,
Lus10017585.g, Lus10017595.g, Lus10017599.g, Lus10017602.g, Lus10017604.g, Lus10017607.g, Lus10017611.g, Lus10017614.g, Lus10017617.g, Lus10017618.g, Lus10017623.g, Lus10017626.g, Lus10017631.g, Lus10017640.g, Lus10017647.g, Lus10017648.g, Lus10017650.g, Lus10017652.g, Lus10017653.g, Lus10017655.g, Lus10017656.g, Lus10017661.g, Lus10017667.g, Lus10017687.g, Lus10017688.g,
Lus10017696.g, Lus10017704.g, Lus10017706.g, Lus10017708.g, Lus10017709.g, Lus10017727.g, Lus10017733.g, Lus10017735.g, Lus10017739.g, Lus10017749.g, Lus10017753.g, Lus10017754.g, Lus10017756.g, Lus10017758.g, Lus10017759.g, Lus10017774.g, Lus10017776.g, Lus10017777.g, Lus10017779.g, Lus10017781.g, Lus10017782.g, Lus10017789.g, Lus10017796.g, Lus10017804.g, Lus10017812.g,
Lus10017814.g, Lus10017821.g, Lus10017832.g, Lus10017834.g, Lus10017835.g, Lus10017841.g, Lus10017846.g, Lus10017854.g, Lus10017856.g, Lus10017857.g, Lus10017882.g, Lus10017884.g, Lus10017885.g, Lus10017886.g, Lus10017889.g, Lus10017890.g, Lus10017895.g, Lus10017899.g, Lus10017900.g, Lus10017905.g, Lus10017911.g, Lus10017912.g, Lus10017917.g, Lus10017920.g, Lus10017923.g,
Lus10017927.g, Lus10017949.g, Lus10017950.g, Lus10017952.g, Lus10017953.g, Lus10017960.g, Lus10017962.g, Lus10017969.g, Lus10017973.g, Lus10017975.g, Lus10017996.g, Lus10018005.g, Lus10018011.g, Lus10018030.g, Lus10018031.g, Lus10018033.g, Lus10018045.g, Lus10018046.g, Lus10018048.g, Lus10018052.g, Lus10018055.g, Lus10018057.g, Lus10018061.g, Lus10018067.g, Lus10018070.g

Regulon: Lus10023543.g targets
